A KEGG organism pathway
Organism: Liolophura japonica (common chiton) (Eukaryotes > Animals > other Protostomes > Mollusks)
Genes are placed on KEGG's reference pathway by orthology. The organism may not use every step.
Only part of this genome's gene assignments is listed here.

## Reactions
1-Methylxanthine => 1-Methyluric acid. 1-Methylxanthine + H2O + Oxygen <=> 1-Methyluric acid + Hydrogen peroxide (R07942, EC 1.17.3.2). Catalysed by xanthine dehydrogenase/oxidase: 135461384, 135466882, 135466999, 135467228, 135467244, 135467450, 135472410, 135476550.
1,7-Dimethylxanthine => 1,7-Dimethyluric acid. 1,7-Dimethylxanthine + Oxygen + H2O <=> 1,7-Dimethyluric acid + Hydrogen peroxide (R07977, EC 1.17.3.2). Catalysed by xanthine dehydrogenase/oxidase: 135461384, 135466882, 135466999, 135467228, 135467244, 135467450, 135472410, 135476550.
Theobromine => 3,7-Dimethyluric acid. Theobromine + H2O + Oxygen <=> 3,7-Dimethyluric acid + Hydrogen peroxide (R07978, EC 1.17.3.2). Catalysed by xanthine dehydrogenase/oxidase: 135461384, 135466882, 135466999, 135467228, 135467244, 135467450, 135472410, 135476550.
7-Methylxanthine => 7-Methyluric acid. 7-Methylxanthine + Oxygen + H2O <=> 7-Methyluric acid + Hydrogen peroxide (R07979, EC 1.17.3.2). Catalysed by xanthine dehydrogenase/oxidase: 135461384, 135466882, 135466999, 135467228, 135467244, 135467450, 135472410, 135476550.

The pathway described above: Caffeine metabolism - Liolophura japonica (common chiton)
KEGG pathway ljp00232
Class: Metabolism > Biosynthesis of other secondary metabolites
